Pathway: Folate biosynthesis - Dyadobacter chenwenxiniae
KEGG pathway dcn00790
Organism: Dyadobacter chenwenxiniae (Prokaryotes > Bacteria > Bacteroidota > Dyadobacter)
Genes are placed on KEGG's reference pathway by orthology. The organism may not use every step.
Class: Metabolism > Metabolism of cofactors and vitamins

Tetrahydrofolate biosynthesis, GTP => THF (module M00126, complete in this genome):
1. GTP => Formamidopyrimidine nucleoside triphosphate. GTP + H2O <=> Formamidopyrimidine nucleoside triphosphate (R00428, EC 3.5.4.16). Catalysed by GTP cyclohydrolase IA: folE (MUK70_08630).
2. Formamidopyrimidine nucleoside triphosphate => 2,5-Diaminopyrimidine nucleoside triphosphate. Formamidopyrimidine nucleoside triphosphate + H2O <=> 2,5-Diaminopyrimidine nucleoside triphosphate + Formate (R05046, EC 3.5.4.16). Catalysed by GTP cyclohydrolase IA: folE.
3. 2,5-Diaminopyrimidine nucleoside triphosphate <=> 2,5-Diamino-6-(5'-triphosphoryl-3',4'-trihydroxy-2'-oxopentyl)-amino-4-oxopyrimidine (R05048, EC 3.5.4.16). Catalysed by GTP cyclohydrolase IA: folE.
4. 2,5-Diamino-6-(5'-triphosphoryl-3',4'-trihydroxy-2'-oxopentyl)-amino-4-oxopyrimidine => 7,8-Dihydroneopterin 3'-triphosphate. 7,8-Dihydroneopterin 3'-triphosphate + H2O <=> 2,5-Diamino-6-(5'-triphosphoryl-3',4'-trihydroxy-2'-oxopentyl)-amino-4-oxopyrimidine (R04639, EC 3.5.4.16). Catalysed by GTP cyclohydrolase IA: folE.
5. 7,8-Dihydroneopterin 3'-triphosphate => Dihydroneopterin phosphate. Reaction R04638. No gene is listed for this step.
6. Dihydroneopterin phosphate => 7,8-Dihydroneopterin. Reaction R04621. No gene is listed for this step.
* Alternative to steps 5-6: 7,8-Dihydroneopterin 3'-triphosphate => 7,8-Dihydroneopterin. 7,8-Dihydroneopterin 3'-triphosphate + 3 H2O <=> 7,8-Dihydroneopterin + 3 Orthophosphate (R04620, EC 3.1.3.1). Catalysed by alkaline phosphatase: MUK70_00255; alkaline phosphatase D: MUK70_04590.
7. 7,8-Dihydroneopterin => 6-(Hydroxymethyl)-7,8-dihydropterin. 7,8-Dihydroneopterin <=> Glycolaldehyde + 6-(Hydroxymethyl)-7,8-dihydropterin (R03504, EC 4.1.2.25). Catalysed by 7,8-dihydroneopterin aldolase/epimerase/oxygenase: folB (MUK70_28505).
8. 6-(Hydroxymethyl)-7,8-dihydropterin => 6-Hydroxymethyl-7,8-dihydropterin diphosphate. ATP + 6-(Hydroxymethyl)-7,8-dihydropterin <=> AMP + 6-Hydroxymethyl-7,8-dihydropterin diphosphate (R03503, EC 2.7.6.3). Catalysed by 2-amino-4-hydroxy-6-hydroxymethyldihydropteridine diphosphokinase: folK (MUK70_24610).
9. From the product of step 7: 6-(Hydroxymethyl)-7,8-dihydropterin => Dihydropteroate. 6-(Hydroxymethyl)-7,8-dihydropterin + 4-Aminobenzoate <=> Dihydropteroate + H2O (R03066, EC 2.5.1.15). Catalysed by dihydropteroate synthase: folP (MUK70_02320).
10. From the product of step 8: 6-Hydroxymethyl-7,8-dihydropterin diphosphate => Dihydropteroate. 6-Hydroxymethyl-7,8-dihydropterin diphosphate + 4-Aminobenzoate <=> Diphosphate + Dihydropteroate (R03067, EC 2.5.1.15). Catalysed by dihydropteroate synthase: folP.
11. Dihydropteroate => Dihydrofolate. ATP + Dihydropteroate + L-Glutamate <=> ADP + Orthophosphate + Dihydrofolate (R02237, EC 6.3.2.12, 6.3.2.17). Catalysed by dihydrofolate synthase / folylpolyglutamate synthase: MUK70_07215.
12. Dihydrofolate <=> Tetrahydrofolate. Tetrahydrofolate + NAD+ <=> Dihydrofolate + NADH + H+ (R00936, EC 1.5.1.3). Catalysed by dihydrofolate reductase: MUK70_17725, MUK70_20855. Alternatively: Tetrahydrofolate + NADP+ <=> Dihydrofolate + NADPH + H+ (R00939, EC 1.5.1.3). Catalysed by dihydrofolate reductase: MUK70_17725, MUK70_20855.

PreQ1 biosynthesis, GTP => 7-Aminomethyl-7-deazaguanine (module M00988, partly present):
1. GTP => Formamidopyrimidine nucleoside triphosphate. Reaction R00428 (folE), as in step 1 of module M00126.
2. Formamidopyrimidine nucleoside triphosphate => 2,5-Diaminopyrimidine nucleoside triphosphate. Reaction R05046 (folE), as in step 2 of module M00126.
3. 2,5-Diaminopyrimidine nucleoside triphosphate => 2,5-Diamino-6-(5'-triphosphoryl-3',4'-trihydroxy-2'-oxopentyl)-amino-4-oxopyrimidine. Reaction R05048 (folE), as in step 3 of module M00126.
4. 2,5-Diamino-6-(5'-triphosphoryl-3',4'-trihydroxy-2'-oxopentyl)-amino-4-oxopyrimidine => 7,8-Dihydroneopterin 3'-triphosphate. Reaction R04639 (folE), as in step 4 of module M00126.
5. 7,8-Dihydroneopterin 3'-triphosphate => 6-Carboxy-5,6,7,8-tetrahydropterin. 7,8-Dihydroneopterin 3'-triphosphate + H2O <=> 6-Carboxy-5,6,7,8-tetrahydropterin + Acetaldehyde + Triphosphate (R09959, EC 4.1.2.50). Catalysed by 6-pyruvoyltetrahydropterin/6-carboxytetrahydropterin synthase: MUK70_08635, MUK70_30165.
6. 6-Carboxy-5,6,7,8-tetrahydropterin => 7-Carboxy-7-carbaguanine. 6-Carboxy-5,6,7,8-tetrahydropterin <=> 7-Carboxy-7-carbaguanine + Ammonia (R10002, EC 4.3.99.3). Catalysed by 7-carboxy-7-deazaguanine synthase: MUK70_01510.
7. 7-Carboxy-7-carbaguanine => 7-Cyano-7-carbaguanine. Reaction R09978. No gene is listed for this step.
8. 7-Cyano-7-carbaguanine => 7-Aminomethyl-7-carbaguanine. Reaction R07605. No gene is listed for this step.

Further reactions:
* GTP => 2,5-Diamino-6-(5-phospho-D-ribosylamino)pyrimidin-4(3H)-one. GTP + 4 H2O <=> Formate + 2,5-Diamino-6-(5-phospho-D-ribosylamino)pyrimidin-4(3H)-one + 2 Orthophosphate (R00425, EC 3.5.4.25). Catalysed by 3,4-dihydroxy 2-butanone 4-phosphate synthase / GTP cyclohydrolase II: MUK70_22555.
* 7,8-Dihydroneopterin 3'-triphosphate => 6-Pyruvoyltetrahydropterin. 7,8-Dihydroneopterin 3'-triphosphate <=> 6-Pyruvoyltetrahydropterin + Triphosphate (R04286, EC 4.2.3.12). Catalysed by 6-pyruvoyltetrahydropterin/6-carboxytetrahydropterin synthase: MUK70_08635, MUK70_30165.
* GTP => (8S)-3',8-Cyclo-7,8-dihydroguanosine 5'-triphosphate. GTP + S-Adenosyl-L-methionine + Reduced acceptor <=> (8S)-3',8-Cyclo-7,8-dihydroguanosine 5'-triphosphate + 5'-Deoxyadenosine + L-Methionine + Acceptor (R09394, EC 4.1.99.22). Catalysed by GTP 3',8-cyclase: moaA (MUK70_27635).
* Precursor Z => Molybdopterin. Precursor Z + 2 Thiocarboxy-[sulfur-carrier protein] <=> Molybdopterin + 2 Sulfur-carrier protein (R09395, EC 2.8.1.12). Catalysed by molybdopterin synthase catalytic subunit: MUK70_27625.
* Adenylated molybdopterin => Molybdoenzyme molybdenum cofactor. Adenylated molybdopterin + Molybdate <=> Molybdoenzyme molybdenum cofactor + AMP + H2O (R09735, EC 2.10.1.1). Catalysed by molybdopterin molybdotransferase: MUK70_27615.
* 7,8-Dihydroneopterin => 7,8-Dihydroxanthopterin. 7,8-Dihydroneopterin + Oxygen <=> 7,8-Dihydroxanthopterin + Formate + Glycolaldehyde (R11037, EC 1.13.11.81). Catalysed by 7,8-dihydroneopterin aldolase/epimerase/oxygenase: folB.
* 7,8-Dihydroneopterin <=> 7,8-Dihydromonapterin (R11073, EC 5.1.99.8). Catalysed by 7,8-dihydroneopterin aldolase/epimerase/oxygenase: folB.
* Dihydrofolate <=> Folate. Dihydrofolate + NAD+ <=> Folate + NADH + H+ (R02235, EC 1.5.1.3). Catalysed by dihydrofolate reductase: MUK70_17725, MUK70_20855.
* Folate => Tetrahydrofolate. Tetrahydrofolate + 2 NAD+ <=> Folate + 2 NADH + 2 H+ (R00937, EC 1.5.1.3). Catalysed by dihydrofolate reductase: MUK70_17725, MUK70_20855.
* Tetrahydrofolate <=> THF-L-glutamate. ATP + Tetrahydrofolate + L-Glutamate <=> ADP + Orthophosphate + THF-L-glutamate (R00942, EC 6.3.2.17). Catalysed by dihydrofolate synthase / folylpolyglutamate synthase: MUK70_07215.
* Folate => Tetrahydrofolate. Tetrahydrofolate + 2 NADP+ <=> Folate + 2 NADPH + 2 H+ (R00940, EC 1.5.1.3). Catalysed by dihydrofolate reductase: MUK70_17725, MUK70_20855.
* Dihydrofolate <=> Folate. Dihydrofolate + NADP+ <=> Folate + NADPH + H+ (R02236, EC 1.5.1.3). Catalysed by dihydrofolate reductase: MUK70_17725, MUK70_20855.
* 4a-Hydroxytetrahydrobiopterin => Dihydrobiopterin. 4a-Hydroxytetrahydrobiopterin <=> Dihydrobiopterin + H2O (R04734, EC 4.2.1.96). Catalysed by 4a-hydroxytetrahydrobiopterin dehydratase: MUK70_16755.
* 7,8-Dihydrobiopterin => Tetrahydrobiopterin. Tetrahydrobiopterin + NADP+ <=> 7,8-Dihydrobiopterin + NADPH + H+ (R11765, EC 1.5.1.3). Catalysed by dihydrofolate reductase: MUK70_17725, MUK70_20855.
* Molybdoenzyme molybdenum cofactor => Guanylyl molybdenum cofactor. Molybdoenzyme molybdenum cofactor + GTP <=> Guanylyl molybdenum cofactor + Diphosphate (R11581, EC 2.7.7.77). Catalysed by molybdenum cofactor guanylyltransferase: MUK70_29670.
* Molybdoenzyme molybdenum cofactor => Cytidylyl molybdenum cofactor. Molybdoenzyme molybdenum cofactor + CTP <=> Cytidylyl molybdenum cofactor + Diphosphate (R11582, EC 2.7.7.76). Catalysed by molybdenum cofactor cytidylyltransferase: MUK70_15715.
* Chorismate => 4-Amino-4-deoxychorismate. Chorismate + L-Glutamine <=> 4-Amino-4-deoxychorismate + L-Glutamate (R01716, EC 2.6.1.85). Catalysed by para-aminobenzoate synthetase component I: MUK70_25950.
* 4-Amino-4-deoxychorismate => 4-Aminobenzoate. 4-Amino-4-deoxychorismate <=> 4-Aminobenzoate + Pyruvate (R05553, EC 4.1.3.38). Catalysed by 4-amino-4-deoxychorismate lyase: MUK70_25945.
* THF-polyglutamate <=> THF-polyglutamate. ATP + THF-polyglutamate(n) + L-Glutamate <=> ADP + Orthophosphate + THF-polyglutamate(n+1) (R04241, EC 6.3.2.17). Catalysed by dihydrofolate synthase / folylpolyglutamate synthase: MUK70_07215.

Modules complete in this genome:
* Tetrahydrofolate biosynthesis, GTP => THF (M00126)
